Predicted complex FAM217B-SNX12
Organism: Homo sapiens
Complex Portal accession: CPX-12645

Components:
FAM217B (Protein FAM217B, UniProt Q9NTX9)
SNX12 (Sorting nexin-12, UniProt Q9UMY4)

hu.MAP: huMAP3_09170.1
Evidence: machine learning method evidence used in automatic assertion (ECO:0008004)